RNA processing > RNA 3'-end processing > mRNA polyadenylation > poly(A) RNA polymerase activity > poly(A) RNA polymerase regulatory protein
Lupinus albus, MapMan bin assignment (PLAZA 5.0)

Identifier: 16.3.1.1.2
Parent bin: RNA processing > RNA 3'-end processing > mRNA polyadenylation > poly(A) RNA polymerase activity

Genes assigned to this bin (7):
Lalb_Chr02g0150751, Lalb_Chr03g0036501, Lalb_Chr05g0217571, Lalb_Chr06g0169591, Lalb_Chr07g0185281, Lalb_Chr09g0326811, Lalb_Chr12g0203931
